A KEGG organism pathway
Organism: Drosophila yakuba (Eukaryotes > Animals > Insects > Diptera)
Derived from the reference map by orthology, which does not show that the pathway is active here.

Interactions and regulation (reference wiring, genes placed by orthology):
Key: -> activation, -| inhibition, => induced expression, =| repressed expression, --- binding, -+- dissociation, ..> indirect effect, -/- lost interaction, ... state change.
Dyak_GE15791 [NRCAM] --- Dyak_GE15791 [NRCAM]
Dyak_GE15791 [NRCAM] -> Dyak_GE14494 [PLXNA]/Dyak_GE14532 [PLXNA]; Dyak_GE14529 [ANK2]/Dyak_GE20395 [ANK2]
Dyak_GE14529 [ANK2]/Dyak_GE20395 [ANK2] --- Dyak_GE17676 [SPTBN1_4_5]/Dyak_GE21360 [SPTBN1_4_5]/Dyak_GE20915 [SPTAN]
Dyak_GE13847 [PTK2] -> Dyak_GE20600 [SRC]
Dyak_GE20600 [SRC] -> Dyak_GE11751 [RHOA]
Dyak_GE16108 [NTN1]/Dyak_GE16109 [NTN1] --- Dyak_GE11698 [UNC5]
Dyak_GE11698 [UNC5] -> Dyak_GE16236 [PTPN11]
Dyak_GE20600 [SRC] -> Dyak_GE11698 [UNC5] (phosphorylation)
Dyak_GE13847 [PTK2] -> Dyak_GE11698 [UNC5] (phosphorylation)
Dyak_GE10214 [PAK1]/Dyak_GE26311 [PAK1] -> Dyak_GE15867 [CDC42]; Dyak_GE20412 [RAC1] group (Dyak_GE20412 [RAC1], Dyak_GE20972 [RAC1], Dyak_GE23748 [RAC1], Dyak_GE24773 [RAC1])
Dyak_GE17264 [PLCG1] -> D-myo-Inositol 1,4,5-trisphosphate
Dyak_GE14588 [AF6]/Dyak_GE25307 [AF6] -> Dyak_GE20907 [RAP1A]
Dyak_GE13791 [RAPGEF2] -> Dyak_GE20907 [RAP1A]
Dyak_GE14122 [SLIT2] --- Dyak_GE11841 [ROBO2]
Dyak_GE11841 [ROBO2] -> Dyak_GE22200 [ABL1]
Dyak_GE11841 [ROBO2] -| Dyak_GE24369 [AKT]
Dyak_GE22200 [ABL1] -| Dyak_GE16998 [CTNNB1] (phosphorylation)
Dyak_GE24369 [AKT] -| Dyak_GE10939 [GSK3B]/Dyak_GE16268 [GSK3B] (phosphorylation)
Dyak_GE10939 [GSK3B]/Dyak_GE16268 [GSK3B] -| Dyak_GE16998 [CTNNB1] (phosphorylation)
Dyak_GE13741 [AIP3] -> Dyak_GE20907 [RAP1A]
the complex of Dyak_GE10492 [WASL] + Dyak_GE10214 [PAK1]/Dyak_GE26311 [PAK1]/Dyak_GE17281 [PAK5] -> Dyak_Act57B group (Dyak_Act57B, Dyak_GE12149 [ACTB_G1], Dyak_GE19434 [ACTB_G1], Dyak_GE24312 [ACTB_G1], Dyak_GE26273 [ACTB_G1], Dyak_GE28345 [ACTB_G1])
Dyak_GE12026 [EPB41L1_2_3] --- Dyak_GE20915 [SPTAN]
Dyak_GE15867 [CDC42] -> Dyak_GE21794 [BAIAP2]
Dyak_GE21794 [BAIAP2] -> Dyak_Act57B group (indirect effect)
Dyak_GE12653 [PXN] -| Dyak_GE13644 [ARF6]
Dyak_GE13644 [ARF6] -> Dyak_GE20412 [RAC1] group
Dyak_GE13277 [PTPRF] --- Dyak_GE13277 [PTPRF]
Dyak_GE13277 [PTPRF] -> Dyak_GE14088 [PPFIA]; Dyak_GE24086 [CASK]
Dyak_GE14088 [PPFIA] -> Dyak_GE17569 [GRIP]
Dyak_GE21056 [LRRC4C] --- Dyak_GE13277 [PTPRF]
Dyak_GE19230 [NPHS1] --- Dyak_GE19230 [NPHS1]; Dyak_GE16293 [KIRREL]/Dyak_GE16910 [KIRREL]
Dyak_GE16293 [KIRREL]/Dyak_GE16910 [KIRREL] -> Dyak_GE24813 [TJP1]; the complex of Dyak_GE17646 [PARD3] + Dyak_GE17677 [PARD6] + Dyak_GE12269 [PRKCI]; Dyak_GE24086 [CASK]
Dyak_GE24813 [TJP1] -> Dyak_GE13741 [AIP3] (indirect effect)
Dyak_GE13741 [AIP3] -> Dyak_Act57B group
Dyak_GE19230 [NPHS1] -> Dyak_GE24813 [TJP1]; the complex of Dyak_GE17646 [PARD3] + Dyak_GE17677 [PARD6] + Dyak_GE12269 [PRKCI]
Dyak_GE16293 [KIRREL]/Dyak_GE16910 [KIRREL] --- Dyak_GE19230 [NPHS1]; Dyak_GE16293 [KIRREL]/Dyak_GE16910 [KIRREL]
Dyak_GE10492 [WASL] -> Dyak_GE18163 [ARPC5] group (Dyak_GE18163 [ARPC5], Dyak_GE13659 [ARPC4], Dyak_GE15621 [ARPC3], Dyak_GE24343 [ARPC3], Dyak_GE11416 [ARPC1A_B], Dyak_GE20375 [ACTR3], Dyak_GE15964 [ACTR2], Dyak_Arc-p34) (indirect effect)
Dyak_GE18163 [ARPC5] group -> Dyak_Act57B group
Dyak_GE11751 [RHOA] group (Dyak_GE11751 [RHOA], Dyak_GE20412 [RAC1], Dyak_GE20972 [RAC1], Dyak_GE23748 [RAC1], Dyak_GE24773 [RAC1]) -> Dyak_GE13847 [PTK2]; Dyak_GE12653 [PXN]; Dyak_GE22105 [MYLK] (indirect effect)
Dyak_GE11751 [RHOA] group -> Dyak_GE16989 [ACTN1_4]
Dyak_GE16989 [ACTN1_4] --- Dyak_Act57B group
Dyak_GE11630 [PRKCA] -> Dyak_GE10824 [P38]/Dyak_GE10825 [P38]/Dyak_GE18678 [P38]; Dyak_GE26274 [JNK]; Dyak_GE11327 [ERK] (indirect effect)
Dyak_GE15709 [DOK2] -> Dyak_GE15997 [RASA1] (indirect effect)
Dyak_GE14588 [AF6]/Dyak_GE25307 [AF6] -> Dyak_GE25434 [LMO7]; Dyak_GE16989 [ACTN1_4]; Dyak_GE19353 [SORBS1]; Dyak_GE16966 [VCL]; Dyak_GE15867 [CDC42]
Dyak_GE25434 [LMO7] -> Dyak_Act57B group
Dyak_GE16989 [ACTN1_4] -> Dyak_Act57B group
Dyak_GE19353 [SORBS1] -> Dyak_Act57B group
Dyak_GE16966 [VCL] -> Dyak_Act57B group
Dyak_GE24086 [CASK] -> Dyak_Act57B group (indirect effect)
Dyak_GE13543 [MPP6] -> Dyak_Act57B group (indirect effect)
Dyak_GE17264 [PLCG1] -> Calcium cation (indirect effect)
Dyak_GE17264 [PLCG1] -> Dyak_GE11327 [ERK] (indirect effect)
Dyak_GE12026 [EPB41L1_2_3] -> Dyak_Act57B group (indirect effect)
Dyak_GE13357 [GRB2] -> Dyak_GE16736 [PIK3R1_2_3]/Dyak_GE25053 [PIK3CA_B_D] (indirect effect)
Dyak_GE16736 [PIK3R1_2_3]/Dyak_GE25053 [PIK3CA_B_D] -> Dyak_GE24369 [AKT] (indirect effect)
Dyak_GE15839 [VAV] -> Dyak_GE17264 [PLCG1] (indirect effect)
Dyak_GE16736 [PIK3R1_2_3]/Dyak_GE25053 [PIK3CA_B_D] -> Dyak_GE21053 [PDPK1] (indirect effect)
Dyak_GE21053 [PDPK1] -> Dyak_GE24369 [AKT] (indirect effect)

Genes:
Dyak_GE10101: uncharacterized protein, isoform C [K05728; EC 2.7.10.4]
Dyak_GE10214: uncharacterized protein, isoform B [K04409; EC 2.7.11.1]
Dyak_GE10492: uncharacterized protein, isoform A [K23612]
Dyak_GE10520: uncharacterized protein [K07375]
Dyak_GE10728: uncharacterized protein, isoform A [K04362; EC 2.7.10.1]
Dyak_GE10824: uncharacterized protein, isoform A [K04441; EC 2.7.11.24]
Dyak_GE10825: uncharacterized protein [K04441; EC 2.7.11.24]
Dyak_GE10939: uncharacterized protein [K03083; EC 2.7.11.26]
Dyak_GE11163: uncharacterized protein [K07378]
Dyak_GE11327: uncharacterized protein [K04371; EC 2.7.11.24]
Dyak_GE11388: uncharacterized protein, isoform B [K10352]
Dyak_GE11416: uncharacterized protein, isoform A [K05757]
Dyak_GE11630: uncharacterized protein, isoform F [K02677; EC 2.7.11.13]
Dyak_GE11698: uncharacterized protein, isoform B [K07521]
Dyak_GE11751: uncharacterized protein, isoform A [K04513]
Dyak_GE11833
Dyak_GE11841: uncharacterized protein, isoform C [K06754]
Dyak_GE12026: uncharacterized protein, isoform E [K23961]
Dyak_GE12149: uncharacterized protein [K05692]
Dyak_GE12269: uncharacterized protein [K06069; EC 2.7.11.13]
Dyak_GE12653: uncharacterized protein, isoform D [K05760]
Dyak_GE13277: uncharacterized protein, isoform H [K05695; EC 3.1.3.48]
Dyak_Arc-p34 (Dyak_GE13307): Arc-p34 [K05758]
Dyak_GE13347: uncharacterized protein [K28621]
Dyak_GE13357: uncharacterized protein, isoform A [K04364]
Dyak_GE13543: uncharacterized protein, isoform A [K28619]
Dyak_GE13644: uncharacterized protein, isoform A [K07941]
Dyak_GE13659: uncharacterized protein [K05755]
Dyak_GE13741: uncharacterized protein, isoform A [K05631]
Dyak_GE13791: uncharacterized protein, isoform B [K08018]
Dyak_betaTub56D (Dyak_GE13844): betaTub56D [K07375]
Dyak_GE13847: uncharacterized protein, isoform B [K05725; EC 2.7.10.2]
Dyak_GE14088: uncharacterized protein [K26226]
Dyak_GE14122: uncharacterized protein [K06839]
Dyak_GE14397: uncharacterized protein, isoform A [K07375]
Dyak_GE14494: uncharacterized protein, isoform C [K06820]
Dyak_GE14529: uncharacterized protein, isoform A [K09255]
Dyak_GE14532: uncharacterized protein [K06820]
Dyak_GE14588: uncharacterized protein [K05702]
Dyak_GE15137: uncharacterized protein [K12751]
Dyak_GE15560: uncharacterized protein, isoform P [K04874]
Dyak_GE15621: uncharacterized protein, isoform A [K05756]
Dyak_GE15709: uncharacterized protein [K20234]
Dyak_GE15757: uncharacterized protein, isoform B [K05719]
Dyak_GE15791: uncharacterized protein, isoform D [K06756]
Dyak_GE15839: uncharacterized protein, isoform A [K05730]
Dyak_GE15867: uncharacterized protein [K04393]
Dyak_GE15964: uncharacterized protein, isoform A [K17260]
Dyak_GE15997: uncharacterized protein, isoform A [K04352]
Dyak_GE16108: uncharacterized protein, isoform C [K06843]
Dyak_GE16109: uncharacterized protein, isoform A [K06843]
Dyak_GE16236: uncharacterized protein, isoform B [K07293; EC 3.1.3.48]
Dyak_GE16268: uncharacterized protein [K03083; EC 2.7.11.26]
Dyak_GE16293: uncharacterized protein [K25874]
Dyak_ctp (Dyak_GE16358): hypothetical protein [K10418]
Dyak_sqh (Dyak_GE16476): sqh [K12757]
Dyak_GE16620: uncharacterized protein [K04520]
Dyak_GE16736: uncharacterized protein [K02649]
Dyak_GE16807: uncharacterized protein, isoform A [K12751]
Dyak_GE16870: uncharacterized protein, isoform C [K06491]
Dyak_GE16910: uncharacterized protein, isoform A [K25874]
Dyak_GE16966: uncharacterized protein [K05700]
Dyak_GE16989: uncharacterized protein [K05699]
Dyak_GE16998: uncharacterized protein, isoform A [K02105]
Dyak_GE17264: uncharacterized protein [K01116; EC 3.1.4.11]
Dyak_GE17281: uncharacterized protein, isoform A [K05736; EC 2.7.11.1]
Dyak_GE17475: uncharacterized protein [K03175; EC 2.3.2.27]
Dyak_Act57B (Dyak_GE17558): Act57B, isoform A [K05692]
Dyak_GE17560: uncharacterized protein, isoform B [K10418]
Dyak_GE17569: uncharacterized protein, isoform A [K20251]
Dyak_GE17646: uncharacterized protein, isoform A [K04237]
Dyak_GE17676: uncharacterized protein, isoform B [K06115]
Dyak_GE17677: uncharacterized protein [K06093]
Dyak_GE17784: uncharacterized protein, isoform A [K04368; EC 2.7.12.2]
Dyak_GE18163: uncharacterized protein [K05754]
Dyak_GE18678: uncharacterized protein [K04441; EC 2.7.11.24]
Dyak_GE19230: uncharacterized protein, isoform E [K24496]
Dyak_GE19353: uncharacterized protein, isoform T [K06086]
Dyak_GE19434: uncharacterized protein [K05692]
Dyak_GE20375: uncharacterized protein [K18584]
Dyak_GE20395: uncharacterized protein, isoform I [K09255]
Dyak_GE20412: uncharacterized protein [K04392]
Dyak_GE20600: uncharacterized protein, isoform A [K05704; EC 2.7.10.2]
Dyak_GE20865: uncharacterized protein [K07374]
Dyak_GE20907: uncharacterized protein [K04353]
Dyak_GE20915: uncharacterized protein, isoform B [K06114]
Dyak_GE20972: uncharacterized protein [K04392]
Dyak_GE21053: uncharacterized protein, isoform A [K06276; EC 2.7.11.1]
Dyak_GE21056: uncharacterized protein [K07523]
Dyak_GE21289: uncharacterized protein [K13805]
Dyak_GE21360: uncharacterized protein, isoform I [K06115]
Dyak_GE21566: uncharacterized protein [K07375]
Dyak_GE21794: uncharacterized protein, isoform C [K05627]
Dyak_GE21889: uncharacterized protein, isoform B [K07380]
Dyak_GE22105: uncharacterized protein, isoform A [K00907; EC 2.7.11.18]
Dyak_GE22200: uncharacterized protein [K06619; EC 2.7.10.2]
Dyak_GE23748: uncharacterized protein [K04392]
Dyak_GE24086: uncharacterized protein [K06103; EC 2.7.11.1]
Dyak_GE24312: uncharacterized protein [K05692]
Dyak_GE24343: uncharacterized protein [K05756]
Dyak_GE24367: uncharacterized protein, isoform K [K20128]
Dyak_GE24369: uncharacterized protein, isoform B [K04456; EC 2.7.11.1]
Dyak_GE24741: uncharacterized protein [K07374]
Dyak_GE24773: uncharacterized protein [K04392]
Dyak_GE24779: uncharacterized protein [K07375]
Dyak_GE24813: uncharacterized protein, isoform M [K05701]
Dyak_alphaTub84B (Dyak_GE24900): alphaTub84B [K07374]
Dyak_GE24934: uncharacterized protein [K07374]
Dyak_GE25053: uncharacterized protein, isoform A [K00922; EC 2.7.1.153]
Dyak_GE25307: uncharacterized protein, isoform C [K05702]
Dyak_GE25434: uncharacterized protein, isoform E [K06084]
Dyak_GE25507: uncharacterized protein [K07374]
Dyak_GE25655: uncharacterized protein [K07378]
Dyak_GE25779: uncharacterized protein [K07378]
Dyak_GE26184: uncharacterized protein, isoform A [K12757]
Dyak_GE26273: uncharacterized protein [K05692]
Dyak_GE26274: uncharacterized protein [K04440; EC 2.7.11.24]
Dyak_GE26311: uncharacterized protein [K04409; EC 2.7.11.1]
Dyak_GE28345: uncharacterized protein [K05692]

This pathway is IgSF CAM signaling - Drosophila yakuba.
KEGG pathway dya04517
